MapMan bin: Protein biosynthesis > ribosome biogenesis > small ribosomal subunit (SSU) > SSU processome > pre-40S ribosomal subunit nuclear assembly > assembly factor (ENP1)
Species: Ceratophyllum demersum
Database: MapMan bin assignment (PLAZA 5.0)
Identifier: 17.1.3.2.1.5
Parent bin: Protein biosynthesis > ribosome biogenesis > small ribosomal subunit (SSU) > SSU processome > pre-40S ribosomal subunit nuclear assembly

Genes assigned to this bin (1):
- CDE06G0350
